Carbohydrate-active enzymes of one genome, by CAZy family (locus or protein name [GenBank protein]).
Glycoside Hydrolases (GH) in 103 proteins; GlycosylTransferases (GT) in 158 proteins; Polysaccharide Lyases (PL) in 15 proteins; Carbohydrate Esterases (CE) in 6 proteins; Carbohydrate-Binding Modules (CBM) in 18 proteins

GH2
  V4939_23470 (LacZ) [WVY45906.1]
GH3
  V4939_05855 (NagZ) [WVY47197.1]
  V4941_07370 (NagZ) [WVY42816.1]
  SF175_22355 (NagZ) [WVY36242.1]
GH4
  V4941_14630 [WVY39664.1]
  V4939_23245 [WVY45863.1]
  SF175_04995 [WVY37583.1]
GH5
  V4939_02450 [WVY46574.1]
  SF175_01155 [WVY36868.1]
  V4941_10785 [WVY43443.1]
GH8
  SF175_02115 [WVY37048.1]
  V4941_11745 [WVY43622.1]
  V4939_01490 [WVY46394.1]
GH13
  SF175_17505 [WVY35352.1]
  V4939_23270 [WVY45868.1]
  V4941_01070 [WVY41678.1]
  V4941_01075 (TreS) [WVY41679.1]
  V4939_12155 (TreS) [WVY43853.1]
  V4941_13600 (fragment) [WVY39470.1]
  SF175_16050 [WVY35100.1]
  V4941_14605 [WVY39659.1]
  V4941_10230 [WVY43340.1]
  V4939_24270 (fragment) [WVY46058.1]
  SF175_16055 (TreS) [WVY35101.1]
  V4939_00310 [WVY46182.1]
  SF175_03285 [WVY37263.1]
  SF175_03970 (fragment) [WVY37389.1]
  V4939_10705 [WVY48084.1]
  SF175_00600 [WVY36765.1]
  V4939_03005 [WVY46677.1]
  V4941_12915 [WVY39344.1]
  V4941_02525 [WVY41928.1]
  V4939_12160 [WVY43854.1]
  SF175_04970 [WVY37578.1]
GH15
  V4939_11675 [WVY48251.1]
  SF175_16535 [WVY35184.1]
  V4941_01555 [WVY41761.1]
GH17
  V4939_15440 [WVY44447.1]
  SF175_12780 [WVY34506.1]
  V4941_22415 [WVY41087.1]
GH17+GT2
  V4939_17435 [WVY44805.1]
  SF175_10785 [WVY38644.1]
  V4941_20420 [WVY40728.1]
GH23
  V4939_17680 (MltF) [WVY44851.1]
  SF175_18380 [WVY35514.1]
  SF175_10540 (MltF) [WVY38597.1]
  V4941_03400 [WVY42089.1]
  SF175_15750 [WVY35045.1]
  V4939_09830 [WVY47923.1]
  V4939_12460 [WVY43909.1]
  V4941_20175 (MltF) [WVY40681.1]
  V4941_07545 [WVY42851.1]
  SF175_22530 [WVY36277.1]
  V4941_00770 [WVY41623.1]
  V4939_05680 [WVY47163.1]
GH32
  SF175_04820 [WVY37550.1]
  V4941_14455 [WVY39631.1]
  V4939_23420 [WVY45896.1]
GH36
  SF175_05000 [WVY37584.1]
  V4941_14635 [WVY39665.1]
  V4939_23240 [WVY45862.1]
GH50
  V4939_08225 [WVY47627.1]
  V4941_05005 [WVY42384.1]
  SF175_19985 [WVY35809.1]
GH73
  SF175_17880 (FlgJ) [WVY35421.1]
  V4939_10330 (FlgJ) [WVY48015.1]
  V4941_02900 (FlgJ) [WVY41996.1]
GH77
  V4939_10710 (MalQ) [WVY48085.1]
  SF175_17500 (MalQ) [WVY35351.1]
  V4941_02520 (MalQ) [WVY41927.1]
GH97
  V4939_23405 [WVY45893.1]
  SF175_04835 [WVY37553.1]
  V4941_14470 [WVY39634.1]
GH103
  SF175_00560 (MltB) [WVY36757.1]
  V4939_03080 [WVY46692.1]
  SF175_00525 [WVY36750.1]
  V4939_03045 (MltB) [WVY46685.1]
  V4941_10190 (MltB) [WVY43332.1]
  V4941_10155 [WVY43325.1]
GH176
  V4941_06030 [WVY42573.1]
  SF175_21010 [WVY35999.1]
  V4939_07200 [WVY47438.1]
GH186
  V4941_17420 [WVY40186.1]
  SF175_07770 [WVY38099.1]
  V4939_20445 [WVY45346.1]
  SF175_07780 [WVY38101.1]
  V4939_20435 [WVY45344.1]
  V4941_17410 [WVY40184.1]
GHnc
  SF175_22155 (MltG) [WVY39122.1]
  V4941_07170 (MltG) [WVY43699.1]
  V4939_06055 (MltG) [WVY48361.1]
  SF175_00555 [WVY36756.1]
  V4941_10185 [WVY43331.1]
  V4939_03050 [WVY46686.1]
GT2
  SF175_07785 (MdoH) [WVY38102.1]
  V4939_19940 [WVY45250.1]
  SF175_07775 (MdoH) [WVY38100.1]
  V4941_11620 [WVY43598.1]
  V4939_20440 (MdoH) [WVY45345.1]
  V4941_17415 (MdoH) [WVY40185.1]
  V4941_06665 [WVY43696.1]
  SF175_24025 (Alg8) [WVY39140.1]
  SF175_19425 [WVY35712.1]
  V4941_00065 [WVY43824.1]
  SF175_08275 [WVY38196.1]
  V4939_08785 [WVY47725.1]
  V4941_04445 [WVY42287.1]
  SF175_15055 [WVY34914.1]
  V4939_01610 [WVY46417.1]
  V4939_01615 [WVY46418.1]
  V4941_00135 [WVY41505.1]
  SF175_15115 [WVY34926.1]
  SF175_01995 [WVY37025.1]
  SF175_01990 [WVY37024.1]
  SF175_15050 [WVY34913.1]
  V4939_13095 [WVY44027.1]
  SF175_02100 (BcsA) [WVY37045.1]
  V4939_20430 (MdoH) [WVY45343.1]
  SF175_15120 [WVY34927.1]
  SF175_21650 [WVY36109.1]
  V4941_17425 (MdoH) [WVY40187.1]
  V4941_11625 [WVY43599.1]
  V4941_11730 (BcsA) [WVY43619.1]
  V4939_06560 [WVY47329.1]
  V4939_04180 (Alg8) [WVY48342.1]
  V4939_13160 [WVY44040.1]
  V4939_01505 (BcsA) [WVY46397.1]
  V4941_00130 [WVY41504.1]
  V4939_13090 [WVY44026.1]
  V4941_00070 [WVY41492.1]
  V4939_13155 [WVY44039.1]
  V4941_17915 [WVY40281.1]
  V4941_09045 (Alg8) [WVY43719.1]
GT2+GT2
  SF175_21665 [WVY36112.1]
  V4941_06680 [WVY42687.1]
  V4939_06545 [WVY47326.1]
GT4
  SF175_15365 [WVY34973.1]
  V4939_07205 [WVY47439.1]
  SF175_08090 [WVY38161.1]
  SF175_15110 [WVY34925.1]
  V4939_06660 [WVY47349.1]
  SF175_08115 [WVY39014.1]
  V4939_07490 [WVY47492.1]
  V4941_00385 [WVY41552.1]
  SF175_21005 [WVY35998.1]
  V4939_01625 [WVY46420.1]
  V4939_13100 [WVY44028.1]
  SF175_01980 [WVY37022.1]
  V4941_11610 [WVY43596.1]
  V4939_20125 [WVY45284.1]
  V4941_17755 [WVY43768.1]
  V4941_06025 [WVY42572.1]
  SF175_20720 [WVY35944.1]
  V4941_00100 [WVY41498.1]
  SF175_24370 [WVY36610.1]
  V4939_20100 [WVY48474.1]
  SF175_21550 [WVY36089.1]
  V4939_12845 [WVY43981.1]
  V4941_23480 [WVY41277.1]
  SF175_15085 [WVY34920.1]
  V4941_09390 [WVY43183.1]
  SF175_15105 [WVY34924.1]
  V4941_00125 [WVY41503.1]
  SF175_13845 [WVY34695.1]
  V4939_13105 [WVY44029.1]
  V4941_05740 [WVY42518.1]
  V4941_00120 [WVY41502.1]
  V4939_14365 [WVY44257.1]
  V4941_17730 [WVY40246.1]
  V4939_13125 [WVY44033.1]
  V4941_06565 [WVY42665.1]
GT5
  V4941_02510 (GlgA) [WVY43667.1]
  V4939_10720 (GlgA) [WVY48396.1]
  SF175_17490 (GlgA) [WVY39089.1]
GT8
  SF175_08130 [WVY38168.1]
  V4941_17770 [WVY40253.1]
  V4939_20085 [WVY45278.1]
GT9
  V4941_17725 (WaaC) [WVY40245.1]
  V4939_20135 (WaaF) [WVY45286.1]
  SF175_08085 (WaaC) [WVY38160.1]
  SF175_08080 (WaaF) [WVY38159.1]
  V4941_17720 (WaaF) [WVY40244.1]
  V4939_20130 (WaaC) [WVY45285.1]
GT19
  V4939_17295 (LpxB) [WVY48449.1]
  V4941_20560 (LpxB) [WVY43792.1]
  SF175_10925 (LpxB) [WVY39038.1]
GT20
  SF175_12945 (GgpS) [WVY34536.1]
  V4939_18930 (OtsA) [WVY45068.1]
  V4941_18925 (OtsA) [WVY40462.1]
  SF175_09285 (OtsA) [WVY38378.1]
  V4939_15270 (GgpS) [WVY44417.1]
  V4941_22580 (GgpS) [WVY41117.1]
GT21
  V4939_08800 (HpnI) [WVY47728.1]
  SF175_19410 (HpnI) [WVY35709.1]
  V4941_04430 (HpnI) [WVY42284.1]
GT25
  V4939_20090 [WVY45279.1]
  V4941_17765 [WVY40252.1]
  SF175_08125 [WVY38167.1]
GT28
  V4941_07980 (MurG) [WVY42920.1]
  SF175_22965 (MurG) [WVY36346.1]
  V4939_05245 (MurG) [WVY47094.1]
GT30
  V4941_17845 (WaaA) [WVY40267.1]
  V4939_20010 (WaaA) [WVY45264.1]
  SF175_08205 (WaaA) [WVY38182.1]
GT35
  V4941_17355 [WVY40173.1]
  SF175_07715 [WVY38088.1]
  V4939_20500 [WVY45357.1]
GT41+GT2
  V4941_01225 [WVY41707.1]
  V4939_12005 [WVY48305.1]
  SF175_16205 [WVY35130.1]
GT51
  V4941_17520 [WVY40205.1]
  SF175_09180 (MrcB) [WVY38366.1]
  V4939_00530 (MtgA) [WVY48323.1]
  V4941_18820 (MrcB) [WVY40450.1]
  SF175_07880 [WVY38120.1]
  SF175_03075 (MtgA) [WVY38983.1]
  V4939_20335 [WVY45325.1]
  V4939_19035 (MrcB) [WVY45080.1]
  V4941_12705 (MtgA) [WVY43738.1]
GT104
  SF175_22015 (EarP) [WVY36177.1]
  V4939_06195 (EarP) [WVY47262.1]
  V4941_07030 (EarP) [WVY42752.1]
GT119
  SF175_22970 (FtsW) [WVY39132.1]
  V4941_07985 (FtsW) [WVY43710.1]
  V4939_03040 (RodA) [WVY46684.1]
  V4939_05240 (FtsW) [WVY48351.1]
  SF175_00565 (RodA) [WVY36758.1]
  V4941_10195 (RodA) [WVY43333.1]
GT121
  SF175_01985 [WVY37023.1]
  V4939_01620 [WVY46419.1]
  SF175_08140 [WVY38170.1]
  V4941_11615 [WVY43597.1]
  V4939_20075 [WVY45276.1]
  V4941_17780 [WVY40255.1]
GTnc
  V4939_13110 [WVY44030.1]
  V4941_13060 [WVY39372.1]
  V4941_00115 [WVY41501.1]
  SF175_15095 [WVY34922.1]
  SF175_03435 [WVY37292.1]
  V4939_13115 [WVY44031.1]
  V4939_00165 [WVY46154.1]
  SF175_15100 [WVY34923.1]
  V4941_13065 [WVY39373.1]
  SF175_03430 [WVY37291.1]
  V4939_00160 [WVY46153.1]
  V4941_00110 [WVY41500.1]
PL5
  SF175_24055 [WVY36549.1]
  V4941_09075 [WVY43123.1]
  V4939_04150 [WVY46891.1]
PL7
  SF175_14240 [WVY34759.1]
  V4939_05490 [WVY47133.1]
  SF175_22720 [WVY36307.1]
  SF175_17940 [WVY35433.1]
  V4941_07735 [WVY42881.1]
  V4941_23875 [WVY41341.1]
  V4941_02960 [WVY42008.1]
  V4939_13970 [WVY44194.1]
  V4939_10270 [WVY48003.1]
PL17
  V4939_20930 [WVY45435.1]
  V4941_16920 [WVY40096.1]
  SF175_07285 [WVY38010.1]
CE4
  SF175_19200 (PuuE) [WVY35669.1]
  V4941_04220 (PuuE) [WVY42244.1]
  V4939_09010 (PuuE) [WVY47768.1]
CE11
  SF175_22935 (LpxC) [WVY36342.1]
  V4939_05275 (LpxC) [WVY47098.1]
  V4941_07950 (LpxC) [WVY42916.1]
CBM48+GH13
  V4939_12150 (GlgB) [WVY43852.1]
  SF175_17495 (TreZ) [WVY35350.1]
  V4939_10715 (TreZ) [WVY48086.1]
  V4941_02535 (GlgX) [WVY41930.1]
  V4939_10695 (GlgX) [WVY48082.1]
  SF175_17515 (GlgX) [WVY35354.1]
  V4941_01080 (GlgB) [WVY41680.1]
  V4941_02515 (TreZ) [WVY41926.1]
  SF175_16060 (GlgB) [WVY35102.1]
CBM50
  V4939_02625 [WVY46609.1]
  SF175_11005 [WVY38686.1]
  SF175_00980 [WVY36833.1]
  V4939_17215 [WVY44764.1]
  V4941_20640 [WVY40770.1]
  V4941_14015 [WVY39552.1]
  V4941_10610 [WVY43408.1]
  SF175_04385 [WVY37471.1]
  V4939_23855 [WVY45976.1]

The entry described above is Azotobacter vinelandii DJ.